Pathway: Pyruvate metabolism - Devosia ginsengisoli
KEGG pathway dea00620
Organism: Devosia ginsengisoli (Prokaryotes > Bacteria > Alphaproteobacteria > Devosia)
Derived from the reference map by orthology, which does not show that the pathway is active here.
Class: Metabolism > Carbohydrate metabolism

Pyruvate oxidation, pyruvate => acetyl-CoA (module M00307, complete in this genome):
Step 1: Pyruvate + Thiamin diphosphate => 2-(alpha-Hydroxyethyl)thiamine diphosphate. Pyruvate + Thiamin diphosphate <=> 2-(alpha-Hydroxyethyl)thiamine diphosphate + CO2 (R00014, EC 1.2.4.1). Catalysed by pyruvate dehydrogenase E1 component subunit alpha: pdhA (FPZ08_05630); pyruvate dehydrogenase E1 component subunit beta: FPZ08_05620; pyruvate dehydrogenase E1 component: FPZ08_09505.
Step 2: 2-(alpha-Hydroxyethyl)thiamine diphosphate + Enzyme N6-(lipoyl)lysine <=> [Dihydrolipoyllysine-residue acetyltransferase] S-acetyldihydrolipoyllysine + Thiamin diphosphate (R03270, EC 1.2.4.1). Catalysed by pyruvate dehydrogenase E1 component subunit alpha: pdhA; pyruvate dehydrogenase E1 component subunit beta: FPZ08_05620; pyruvate dehydrogenase E1 component: FPZ08_09505.
Step 3: [Dihydrolipoyllysine-residue acetyltransferase] S-acetyldihydrolipoyllysine <=> Acetyl-CoA + Enzyme N6-(dihydrolipoyl)lysine. Acetyl-CoA + Enzyme N6-(dihydrolipoyl)lysine <=> CoA + [Dihydrolipoyllysine-residue acetyltransferase] S-acetyldihydrolipoyllysine (R02569, EC 2.3.1.12). Catalysed by pyruvate dehydrogenase E2 component (dihydrolipoyllysine-residue acetyltransferase): FPZ08_05615.
  Alternative to steps 1-3: Pyruvate => Acetyl-CoA. Pyruvate + CoA + NAD+ <=> Acetyl-CoA + CO2 + NADH + H+ (R00209, EC 1.2.1.104). Catalysed by pyruvate dehydrogenase E1 component subunit alpha: pdhA; pyruvate dehydrogenase E1 component subunit beta: FPZ08_05620; pyruvate dehydrogenase E1 component: FPZ08_09505; dihydrolipoyl dehydrogenase: lpdA (FPZ08_05605), FPZ08_10930; pyruvate dehydrogenase E2 component (dihydrolipoyllysine-residue acetyltransferase): FPZ08_05615.
Step 4: Enzyme N6-(dihydrolipoyl)lysine <=> Enzyme N6-(lipoyl)lysine. Enzyme N6-(dihydrolipoyl)lysine + NAD+ <=> Enzyme N6-(lipoyl)lysine + NADH + H+ (R07618, EC 1.8.1.4). Catalysed by dihydrolipoyl dehydrogenase: lpdA, FPZ08_10930.

CAM (Crassulacean acid metabolism), light (module M00169, complete in this genome):
Step 1: (S)-Malate <=> Pyruvate + CO2. (S)-Malate + NADP+ <=> Pyruvate + CO2 + NADPH + H+ (R00216, EC 1.1.1.40). Catalysed by malate dehydrogenase (oxaloacetate-decarboxylating)(NADP+): FPZ08_05645, FPZ08_14715.
Step 2: Pyruvate <=> Phosphoenolpyruvate. ATP + Pyruvate + Orthophosphate <=> AMP + Phosphoenolpyruvate + Diphosphate (R00206, EC 2.7.9.1). Catalysed by pyruvate, orthophosphate dikinase: FPZ08_01070.

Further reactions:
  Oxaloacetate <=> (S)-Malate. (S)-Malate + NAD+ <=> Oxaloacetate + NADH + H+ (R00342, EC 1.1.1.37). Catalysed by malate dehydrogenase: mdh (FPZ08_10975).
  Phosphoenolpyruvate => Pyruvate. ATP + Pyruvate <=> ADP + Phosphoenolpyruvate (R00200, EC 2.7.1.40). Catalysed by pyruvate kinase: pyk (FPZ08_12315).
  Acetyl phosphate => Acetate. Acetyl phosphate + H2O <=> Acetate + Orthophosphate (R00317, EC 3.6.1.7). Catalysed by acylphosphatase: FPZ08_12830.
  Acetate <=> Acetyl-CoA. ATP + Acetate + CoA <=> ADP + Acetyl-CoA + Orthophosphate (R00229, EC 6.2.1.13). Catalysed by acetate---CoA ligase (ADP-forming): FPZ08_05490.
  Acetate <=> Acetyl adenylate. ATP + Acetate <=> Diphosphate + Acetyl adenylate (R00316, EC 6.2.1.1). Catalysed by acetyl-CoA synthetase: acs (FPZ08_08735).
  Acetyl adenylate <=> Acetyl-CoA. Acetyl adenylate + CoA <=> AMP + Acetyl-CoA (R00236, EC 6.2.1.1). Catalysed by acetyl-CoA synthetase: acs.
  Acetyl-CoA => Acetoacetyl-CoA. 2 Acetyl-CoA <=> CoA + Acetoacetyl-CoA (R00238, EC 2.3.1.9). Catalysed by acetyl-CoA C-acetyltransferase: FPZ08_01295, FPZ08_05425, FPZ08_12375.
  Acetyl-CoA => (S)-Malate. (S)-Malate + CoA <=> Acetyl-CoA + H2O + Glyoxylate (R00472, EC 2.3.3.9). Catalysed by malate synthase: FPZ08_10370.
  Acetyl-CoA => Malonyl-CoA. ATP + Acetyl-CoA + HCO3- <=> ADP + Orthophosphate + Malonyl-CoA (R00742, EC 6.4.1.2). Catalysed by acetyl-CoA carboxylase, biotin carboxylase subunit: accC (FPZ08_05045); acetyl-CoA carboxylase carboxyl transferase subunit alpha: FPZ08_13770; acetyl-CoA carboxylase carboxyl transferase subunit beta: FPZ08_17330; acetyl-CoA carboxylase biotin carboxyl carrier protein: accB (FPZ08_05050).
  Acetyl-CoA <=> Acetate. Acetyl-CoA + Propanoate <=> Acetate + Propanoyl-CoA (R00928, EC 2.8.3.1). Catalysed by propionate CoA-transferase: FPZ08_19565.
  Acetyl-CoA => alpha-Isopropylmalate. alpha-Isopropylmalate + CoA <=> Acetyl-CoA + 3-Methyl-2-oxobutanoic acid + H2O (R01213, EC 2.3.3.13). Catalysed by 2-isopropylmalate synthase: FPZ08_08795.
  (R)-Lactate => Pyruvate. (R)-Lactate + Acceptor <=> Pyruvate + Reduced acceptor (R00297, EC 1.1.99.6). Catalysed by D-lactate dehydrogenase: FPZ08_16860.
  Oxaloacetate <=> Phosphoenolpyruvate. ATP + Oxaloacetate <=> ADP + Phosphoenolpyruvate + CO2 (R00341, EC 4.1.1.49). Catalysed by phosphoenolpyruvate carboxykinase (ATP): pckA (FPZ08_18360).
  Phosphoenolpyruvate => Pyruvate. Nucleoside triphosphate + Pyruvate <=> NDP + Phosphoenolpyruvate (R02320, EC 2.7.1.40). Catalysed by pyruvate kinase: pyk.
  (S)-Malate <=> Fumarate. (S)-Malate <=> Fumarate + H2O (R01082, EC 4.2.1.2). Catalysed by fumarate hydratase subunit alpha: FPZ08_14615; fumarate hydratase subunit beta: FPZ08_14620; fumarate hydratase, class II: fumC (FPZ08_14090).
  (S)-Lactate => Pyruvate. (S)-Lactate + 2 Ferricytochrome c <=> Pyruvate + 2 Ferrocytochrome c + 2 H+ (R00196, EC 1.1.2.3). Catalysed by L-lactate dehydrogenase (cytochrome): FPZ08_12815.
  Acetaldehyde <=> Acetate. Acetaldehyde + NAD+ + H2O <=> Acetate + NADH + H+ (R00710, EC 1.2.1.3). Catalysed by aldehyde dehydrogenase (NAD+): FPZ08_17855, FPZ08_20210, FPZ08_20865.
  Acetaldehyde <=> Acetate. Acetaldehyde + NADP+ + H2O <=> Acetate + NADPH + H+ (R00711, EC 1.2.1.-). Catalysed by aldehyde dehydrogenase: FPZ08_18465.
  Ethanol <=> Acetaldehyde. Ethanol + NAD+ <=> Acetaldehyde + NADH + H+ (R00754, EC 1.1.1.1). Catalysed by S-(hydroxymethyl)glutathione dehydrogenase / alcohol dehydrogenase: FPZ08_07350.
  (R)-S-Lactoylglutathione => (R)-Lactate. (R)-S-Lactoylglutathione + H2O <=> Glutathione + (R)-Lactate (R01736, EC 3.1.2.6). Catalysed by hydroxyacylglutathione hydrolase: gloB (FPZ08_14110).
  (R)-Lactaldehyde <=> Methylglyoxal. (R)-Lactaldehyde + NAD+ <=> Methylglyoxal + NADH + H+ (R02527, EC 1.1.1.79). Catalysed by glyoxylate/hydroxypyruvate reductase: FPZ08_20970.
  (R)-S-Lactoylglutathione <=> Methylglyoxal. (R)-S-Lactoylglutathione <=> Glutathione + Methylglyoxal (R02530, EC 4.4.1.5). Catalysed by lactoylglutathione lyase: FPZ08_04220.
  Ethanol <=> Acetaldehyde. Ethanol + 2 Ferricytochrome c <=> 2 Ferrocytochrome c + Acetaldehyde + 2 H+ (R05198, EC 1.1.2.8). Catalysed by alcohol dehydrogenase (cytochrome c): FPZ08_20360, FPZ08_20370.

Modules complete in this genome:
  Pyruvate oxidation, pyruvate => acetyl-CoA (M00307)
  CAM (Crassulacean acid metabolism), light (M00169)
